Organism: Flavobacterium beibuense F44-8. Proteins placed by automatic annotation (unreviewed entries).

Sub-pathway: D-glyceraldehyde 3-phosphate and beta-D-fructose 6-phosphate from D-ribose 5-phosphate and D-xylulose 5-phosphate (non-oxidative stage)
Step 2 of 3: transaldolase (EC 2.2.1.2). Genes: tal (Q763_12515, A0A0A2LKI6)
  D-sedoheptulose 7-phosphate + D-glyceraldehyde 3-phosphate = D-erythrose 4-phosphate + beta-D-fructose 6-phosphate [RHEA:17053]

Pathway: pentose phosphate pathway (carbohydrate degradation) in Flavobacterium beibuense F44-8.
